Folate transport and metabolism - Chlamydia buteonis
KEGG pathway cbue04981
Organism: Chlamydia buteonis (Prokaryotes > Bacteria > Chlamydiota > Chlamydia)
Derived from the reference map by orthology, which does not show that the pathway is active here.
Class: Organismal Systems > Digestive system

Genes:
* HBN95_00565: 5-formyltetrahydrofolate cyclo-ligase [K01934; EC 6.3.3.2]
* HBN95_00545: dihydrofolate reductase [K00287; EC 1.5.1.3]
* HBN95_04345: glycine hydroxymethyltransferase [K00600; EC 2.1.2.1]
